Spermidine biosynthesis in Pseudoxanthomonas spadix BD-a59

Class: Amine and polyamine biosynthesis. Proteins placed by automatic annotation (unreviewed entries).

Sub-pathway: spermidine from putrescine
Step 1 of 1: spermidine synthase (EC 2.5.1.16). Genes: speE (DSC_00120, G7URK2)
  S-adenosyl 3-(methylsulfanyl)propylamine + putrescine = S-methyl-5'-thioadenosine + spermidine + H(+) [RHEA:12721]
